FMN biosynthesis in Pontixanthobacter aestiaquae

Class: Cofactor biosynthesis. Proteins placed by automatic annotation (unreviewed entries).

Sub-pathway: FMN from riboflavin (ATP route)
Step 1 of 1: riboflavin kinase (EC 2.7.1.26); FAD synthase (EC 2.7.7.2). Genes: GRI35_01405 (A0A844Z2V7)
  riboflavin + ATP = FMN + ADP + H(+) [RHEA:14357]
  FMN + ATP + H(+) = FAD + diphosphate [RHEA:17237]
